# Amino acid metabolism > degradation > aromatic amino acid > tyrosine > homogentisate dioxygenase

Organism: Lotus japonicus
Source: MapMan bin assignment (PLAZA 5.0)

Genes assigned to this bin (1):
- Lj3g0015312

Identifier: 4.2.8.4.2
Parent bin: Amino acid metabolism > degradation > aromatic amino acid > tyrosine
